# Protein degradation > peptide tagging > Homologous-to-Ubiquitin (HUB)-anchor addition > HUB ubiquitin-fold protein

Organism: Ostreococcus lucimarinus
Source: MapMan bin assignment (Mercator4 X4, Ensembl Plants 39)

Genes assigned to this bin (1):
- OSTLU_37980 (predicted protein)

Identifier: 19.4.4.1
Parent bin: Protein degradation > peptide tagging > Homologous-to-Ubiquitin (HUB)-anchor addition
